Glycine and Serine Metabolism in Acetobacter cibinongensis 4H 1
Subsystem of EMBL GEMs Acetobacter cibinongensis 4H 1, a genome-scale metabolic model of Acetobacter cibinongensis 4H 1. It holds 12 reactions and 14 genes.
The model file names no subsystems; reactions are grouped by the subsystem or pathway that their identifiers have in BiGG, VMH, KEGG or MetaCyc, so a group may be only a fragment of its pathway.

1. Alanine glyoxylate aminotransferase  irreversible (AGTi), EC 2.6.1.44
   L-Alanine + Glyoxylate <-> Glycine + Pyruvate  (cytosol)

2. Glycine hydroxymethyltransferase, reversible (GHMT2r), EC 2.1.2.1
   L-Serine + 5,6,7,8-Tetrahydrofolate <-> Glycine + H2O + 5,10-Methylenetetrahydrofolate  (cytosol)
   Genes: WP_048837985.1 or WP_048839550.1

3. Glycine C-acetyltransferase (GLYAT), EC 2.3.1.37
   Acetyl-CoA + Glycine <-> L-2-Amino-3-oxobutanoate + CoA  (cytosol)

4. D-serine dehydrogenase (DSERDHr)
   NADP+ + D-Serine <-> 2-Aminomalonate semialdehyde + H+ + NADPH  (cytosol)
   Genes: WP_048837371.1

5. L-serine dehydrogenase (LSERDHr), EC 1.1.1.276
   NADP+ + L-Serine <-> 2-Aminomalonate semialdehyde + H+ + NADPH  (cytosol)
   Genes: WP_048837371.1 or WP_048837704.1

6. Glycerate kinase (GLYCK2), EC 2.7.1.31
   ATP + (R)-Glycerate -> D-Glycerate 2-phosphate + ADP + H+  (cytosol)
   Genes: WP_048839040.1

7. Phosphoglycerate dehydrogenase (PGCD), EC 1.1.1.95
   3-Phospho-D-glycerate + NAD+ -> 3-Phosphohydroxypyruvate + H+ + NADH  (cytosol)
   Genes: WP_048839259.1

8. Phosphoserine transaminase (PSERT), EC 2.6.1.52
   3-Phosphohydroxypyruvate + L-Glutamate -> 2-Oxoglutarate + O-Phospho-L-serine  (cytosol)
   Genes: WP_048838995.1

9. Phosphoserine phosphatase (L-serine) (PSP_L), EC 3.1.3.3
   H2O + O-Phospho-L-serine -> Phosphate + L-Serine  (cytosol)
   Genes: WP_048837988.1

10. L-serine deaminase (SERD_L), EC 4.3.1.19
   L-Serine -> Ammonium + Pyruvate  (cytosol)
   Genes: WP_048837144.1 or WP_048839533.1

11. Sarcosine oxidase (SARCOX), EC 1.5.3.1
   H2O + O2 + Sarcosine -> Formaldehyde + Glycine + Hydrogen peroxide  (cytosol)
   Genes: WP_048839539.1 and WP_048839540.1 and WP_048839541.1 and WP_084597669.1

12. D-serine deaminase (SERD_D), EC 4.3.1.18
   D-Serine -> Ammonium + Pyruvate  (cytosol)
   Genes: WP_048839533.1